EMBL GEMs Kribbia dieselivorans NBRC 106261, a genome-scale metabolic model of Kribbia dieselivorans NBRC 106261: subsystems with one or two reactions
The model file names no subsystems; reactions are grouped by the subsystem or pathway that their identifiers have in BiGG, VMH, KEGG or MetaCyc, so a group may be only a fragment of its pathway.

Ubiquinone and other terpenoid-quinone biosynthesis
1. 2 succinyl 6 hydroxy 2 4 cyclohexadiene 1 carboxylate synthase, EC 2.2.1.9, 2.5.1.64, 4.1.1.71
   2-Oxoglutarate + H+ + Isochorismate => 2-Succinyl-6-hydroxy-2,4-cyclohexadiene-1-carboxylate + CO2 + Pyruvate  (cytosol)

Benzoate degradation
1. 3-oxoadipyl-CoA thiolase, EC 2.3.1.174
   CoA + 3-Oxoadipyl-CoA => Acetyl-CoA + Succinyl-CoA  (cytosol)
   Genes: WP_068395909.1 or WP_068399752.1

Urea cycle and metabolism of amino groups
1. 4-Aminobutyraldehyde:NAD+ oxidoreductase, EC 1.2.1.3
   4-Aminobutanal + H2O + NADP+ => 4-Aminobutanoate + 2 H+ + NADPH  (cytosol)
   Genes: WP_068400329.1

Aminosugars metabolism
1. Phosphoacetylglucosamine mutase, EC 5.4.2.3
   N-Acetyl-D-glucosamine 6-phosphate <=> N-Acetyl-D-glucosamine 1-phosphate  (cytosol)
   Genes: WP_068402226.1

Carbohydrate Metabolism
1. Acetolactate decarboxylase, EC 4.1.1.5
   (S)-2-Acetolactate + H+ => CO2 + R Acetoin  (cytosol)

Propanoate metabolism
1. Acetyl-CoA synthase (propionate), EC 6.2.1.17
   ATP + CoA + Propionate (n-C3:0) => AMP + Propanoyl-CoA + Diphosphate  (cytosol)
   Genes: WP_068398283.1 or WP_068402304.1 or WP_083542170.1
2. Propionyl-CoA carboxylase, EC 6.4.1.3
   ATP + Bicarbonate + Propanoyl-CoA => ADP + H+ + (S)-Methylmalonyl-CoA + Phosphate  (cytosol)
   Genes: WP_068396865.1 or (WP_068396887.1 and WP_068400931.1) or (WP_068400931.1 and WP_068400934.1)

Nucleotides and nucleic acids
1. Deoxycytidine kinase, EC 2.7.1.145, 2.7.1.213, 2.7.1.74
   ATP + Deoxycytidine => ADP + DCMP + H+  (cytosol)

Nucleotides
1. Adenylate kinase (d form)
   DAMP + DATP <=> 2 DADP  (cytosol)
   Genes: WP_068402326.1
2. Sulfate adenylyltransferase, EC 2.7.7.4
   ATP + H+ + Sulfate => Adenosine 5'-phosphosulfate + Diphosphate  (cytosol)
   Genes: WP_068403011.1 and WP_068403012.1

Purine synthesis
1. Adenosine kinase
   Adenosine + GTP => AMP + GDP + H+  (cytosol)
   Genes: WP_068398656.1
2. Adenosine kinase
   Adenosine + DGTP => AMP + DGDP + H+  (cytosol)
   Genes: WP_068398656.1

Thiamine metabolism
1. 4 amino 5 hydroxymethyl 2 methylpyrimidine synthetase
   5-amino-1-(5-phospho-D-ribosyl)imidazole + 2 H+ => 4-Amino-5-hydroxymethyl-2-methylpyrimidine + Glycolaldehyde + Phosphate  (cytosol)
   Genes: WP_068403472.1

Coenzymes and prosthetic groups
1. 4 amino 5 hydroxymethyl 2 methylpyrimidine synthetase
   5-amino-1-(5-phospho-D-ribosyl)imidazole + H2O => 4-Amino-5-hydroxymethyl-2-methylpyrimidine + Glycolaldehyde + 0.5 O2 + Phosphate  (cytosol)
   Genes: WP_068403472.1
2. Biotin synthase, EC 2.8.1.6
   Dethiobiotin + 2 Sulfur => Biotin + H+ + Hydrogen sulfide  (cytosol)
   Genes: WP_068400614.1

IMP Biosynthesis
1. Phosphoribosylaminoimidazole carboxylase, EC 4.1.1.21
   5-amino-1-(5-phospho-D-ribosyl)imidazole + CO2 <=> 5-amino-1-(5-phospho-D-ribosyl)imidazole-4-carboxylate + H+  (cytosol)
   Genes: (WP_068402901.1 and WP_068402902.1) or (WP_068402901.1 and WP_083542485.1)

Glycerolipid metabolism
1. Alcohol dehydrogenase  glycerol  NADP, EC 1.1.1.72
   D-Glyceraldehyde + H+ + NADPH => Glycerol + NADP+  (cytosol)
   Genes: WP_068400760.1
2. D-Glyceraldehyde dehydrogenase, EC 1.2.1.3
   D-Glyceraldehyde + H2O + NAD+ => (R)-Glycerate + 2 H+ + NADH  (cytosol)
   Genes: WP_068396696.1 or WP_068400329.1 or WP_068401387.1

Ubiquinone Biosynthesis
1. S-adenosylmethione:2-demthylmenaquinone methyltransferase (menaquinone 8)
   2-Demethylmenaquinone 8 + S-Adenosyl-L-methionine + H+ => S-Adenosyl-L-homocysteine + Menaquinol 8  (cytosol)
   Genes: WP_068402996.1

Starch metabolism
1. Amylose hydrolysis by alpha-1,4-amylase
   199 H2O + Amylose (n=300 repeat units, alpha-1,4-glc) => 100 D-Glucose + 100 Maltose  (extracellular space)
   Genes: WP_083541988.1

Glycine, serine and threonine metabolism
1. Betaine-aldehyde dehydrogenase, EC 1.2.1.8
   Betaine aldehyde + H2O + NAD+ => Glycine betaine + 2 H+ + NADH  (cytosol)
   Genes: WP_068397360.1 or WP_068399630.1
2. Glycine-cleavage complex, EC 1.4.4.2
   Glycine + H+ + Lipoylprotein => CO2 + S Aminomethyldihydrolipoylprotein  (cytosol)
   Genes: WP_068399436.1

Alternate Carbon and Nitrogen source, Amines and Polyamines Metabolism
1. Betaine-aldehyde dehydrogenase, EC 1.2.1.8
   Betaine aldehyde + H2O + NADP+ => Glycine betaine + 2 H+ + NADPH  (cytosol)
   Genes: WP_068397360.1

Starch and sucrose metabolism
1. Beta-glucosidase, EC 3.2.1.74
   H2O + Cellobiose => 2 D-Glucose  (cytosol)
   Genes: WP_068401257.1
2. Alpha glucosidase, EC 3.2.1.20
   H2O + Maltose => 2 D-Glucose  (cytosol)
   Genes: WP_068402918.1

Cellulose Metabolism
1. Celluase
   2 H2O + Cellulose (n=6 repeating units) => 3 Cellobiose  (cytosol)

Other Amino Acid Metabolism
1. Choline dehydrogenase, EC 1.1.1.1
   Choline + NAD+ => Betaine aldehyde + H+ + NADH  (cytosol)
2. G glutamyltransferase, EC 2.3.2.2
   L-Alanine + Reduced glutathione => Cys-Gly + 5 L Glutamyl L alanine  (cytosol)

Pyrimidine metabolism
1. DCTP deaminase, EC 3.5.4.13
   CTP + H+ + H2O => Ammonium + UTP  (cytosol)
   Genes: WP_068402278.1

Folate biosynthesis
1. Dihydroneopterin aldolase
   Dihydroneopterin => Glycolaldehyde + 2 Amino 4 hydroxy 6 hydroxymethyl 7 8 dihydropteridine  (cytosol)
   Genes: WP_068403229.1
2. PABB, EC 2.6.1.85
   Chorismate + Ammonium => 4-amino-4-deoxychorismate + H2O  (cytosol)

Riboflavin metabolism
1. GTP cyclohydrolase II
   GTP + 3 H2O => Formate + 2 H+ + Diphosphate + 2 5 Diamino 6 hydroxy 4 5 phosphoribosylamino pyrimidine  (cytosol)
   Genes: WP_068401846.1 or WP_068403563.1
2. Diaminohydroxyphosphoribosylaminopyrimidine deaminase
   H+ + H2O + 2 5 Diamino 6 hydroxy 4 5 phosphoribosylamino pyrimidine => 5-Amino-6-(5'-phosphoribosylamino)uracil + Ammonium  (cytosol)
   Genes: WP_083542385.1

Methane metabolism
1. Formate dehydrogenase, EC 1.2.1.2
   Formate + NAD+ => CO2 + NADH  (cytosol)

Energy Metabolism
1. Flavodoxin : nadp reductase
   2 Flavodoxin reduced + H+ + NADH + 2 NADP+ <=> 2 Flavodoxin semi oxidized + NAD+ + 2 NADPH  (cytosol)
2. Succinate dehydrogenase cytochrome b
   FADH2 + Ubiquinone => FAD + Ubiquinol  (cytosol)
   Genes: WP_068402769.1

Membrane bioenergetics
1. FMN reductase  NADPH dependent
   FMN + H+ + NADPH => NADP+ + Flavin mononucleotide reduced  (cytosol)

Respiratory chain
1. FRDO, EC 1.18.1.2
   NADP+ + Reduced ferredoxin <=> H+ + NADPH + Oxidized ferredoxin  (cytosol)
   Genes: WP_068402248.1 and WP_068402250.1

One carbon pool by folate
1. Glycine cleavage complex, EC 2.1.2.10
   5,6,7,8-Tetrahydrofolate + S Aminomethyldihydrolipoylprotein => 5,10-Methylenetetrahydrofolate + Ammonium + Dihydrolipolprotein  (cytosol)
   Genes: WP_068398578.1

Membrane Metabolism
1. GGLUCT2
   5 L Glutamyl L alanine => L-Alanine + 5-Oxoproline  (cytosol)

Glucan Metabolism
1. Glucan hydrolysis by beta-1,4- and beta-1,3 glucosidase
   3 H2O + Beta-1,3/1,4-glucan (Barley, n=4, Glc beta1->3,4 Glc) => 4 D-Glucose  (cytosol)
   Genes: WP_068401257.1
2. Glucan hydrolysis by beta-1,4- and beta-1,3 glucosidase
   5 H2O + Beta-1,3/1,4-glucan (Barley, n=6, Glc beta1->3,4 Glc) => 6 D-Glucose  (cytosol)
   Genes: WP_068401257.1

Glyoxylate and dicarboxylate metabolism
1. Glycolate oxidase, EC 1.1.3.15
   Glycolate + O2 => Glyoxylate + Hydrogen peroxide  (cytosol)
   Genes: WP_068397910.1
2. Glyoxylate oxidase
   Glyoxylate + H2O + NAD+ => 2 H+ + NADH + Oxalate  (cytosol)
   Genes: WP_068396696.1 or WP_068400329.1 or WP_068401387.1

Glyoxylate Metabolism
1. Glycerate kinase, EC 2.7.1.31
   ATP + (R)-Glycerate => 3-Phospho-D-glycerate + ADP + H+  (cytosol)
   Genes: WP_068398608.1
2. OXACOAL, EC 6.2.1.8
   ATP + CoA + Oxalate => AMP + Oxalyl-CoA + Diphosphate  (cytosol)

Glycogen Metabolism
1. Glycogen hydrolysis by samylases
   1124 H2O + Glycogen (n=1500 repeat units) (glc alpha 1,4/6 glc) => 750 D-Glucose + 375 Maltose  (extracellular space)
   Genes: WP_083541988.1

Calvin cycle/Pentose phosphate pathway
1. Glyoxalase I; Ni-dependent, EC 4.4.1.5
   (R)-S-Lactoylglutathione <=> Reduced glutathione + Methylglyoxal  (cytosol)

Glutathione metabolism
1. Glutathione peridoxase, EC 1.11.1.9
   2 Reduced glutathione + Hydrogen peroxide => Oxidized glutathione + 2 H2O  (cytosol)
   Genes: WP_068402969.1
2. 5-Oxoproline amidohydrolase (ATP-hydrolysing) (ir), EC 3.5.2.9
   ATP + 2 H2O + 5-Oxoproline => ADP + L-Glutamate + H+ + Phosphate  (cytosol)
   Genes: WP_068397569.1

Nitrogen metabolism
1. Carboxylic acid dissociation
   CO2 + H2O <=> Carbonic acid  (cytosol)
   Genes: WP_068402230.1
2. Ferredoxin-Nitrite Reductase, EC 1.7.7.1
   8 H+ + Nitrite + 6 Reduced ferredoxin => 2 H2O + Ammonium + 6 Oxidized ferredoxin  (cytosol)

Tyrosine metabolism
1. 2-hydroxyhepta-2,4-diene-1,7-dioate isomerase
   2-Hydroxyhepta-2-4-dienedioate <=> 2-Oxohept-3-ene-1,7-dioate  (cytosol)
   Genes: WP_068400604.1

Terpenoid backbone biosynthesis
1. Hydroxymethylglutaryl-CoA lyase, EC 4.1.3.4
   Hydroxymethylglutaryl CoA => Acetoacetate + Acetyl-CoA  (cytosol)
   Genes: WP_068396158.1 or WP_068398416.1

Channel-type facilitator
1. Potassium transport out via proton antiport
   Potassium [cytosol] + H+ [extracellular space] => H+ [cytosol] + Potassium [extracellular space]
   Genes: WP_068402298.1 or WP_068402300.1 or WP_068402311.1 or WP_083542433.1

Laminarine Metabolism
1. Laminaribiase
   H2O + Laminaribiose => 2 D-Glucose  (cytosol)
   Genes: WP_068401257.1

Inositol phosphate metabolism
1. Myo Inositol 1 phosphate synthase, EC 5.5.1.4
   D-Glucose 6-phosphate => 1D-myo-Inositol 1-phosphate  (cytosol)
   Genes: WP_068398729.1 or WP_068402695.1

1 2 Propanediol Catabolism
1. Methylmalonate-semialdehyde dehydrogenase (propanol), EC 1.2.1.87
   CoA + NAD+ + Propanal <=> H+ + NADH + Propanoyl-CoA  (cytosol)

Sugar Metabolism
1. MOTS
   Maltoheptaose => Maltooligosyltrehalose  (cytosol)
   Genes: WP_068398440.1
2. MOTH
   H2O + Maltooligosyltrehalose => Maltopentaose + Trehalose  (cytosol)
   Genes: WP_068398437.1

Nicotinate and nicotinamide metabolism
1. NAPRTase, EC 2.4.2.11
   H+ + Nicotinate + 5-Phospho-alpha-D-ribose 1-diphosphate => Nicotinate D-ribonucleotide + Diphosphate  (cytosol)
   Genes: WP_068398504.1

Purine metabolism
1. Nucleoside diphosphate kinase  ATPIDP, EC 2.7.4.6
   ATP + IDP => ADP + ITP  (cytosol)
   Genes: WP_068397882.1

Other
1. Ammomnium proton dissociation
   H+ + Ammonia <=> Ammonium  (cytosol)
   Genes: none (spontaneous)

Biomass and maintenance functions
1. Nucleoside-triphosphatase (ATP), EC 3.6.4.9
   ATP + H2O => ADP + H+ + Phosphate  (cytosol)
   Genes: WP_068400644.1 or WP_068403225.1 or WP_083542365.1
2. ATP maintenance requirement, EC 3.6.1.15, 3.6.1.3, 3.6.1.5
   ATP + H2O => ADP + H+ + Phosphate  (cytosol)
   Genes: none (spontaneous)

Nitrite metabolism
1. NTRARz
   Nitrate + Reduced thioredoxin => H2O + Nitrite + Oxidized thioredoxin  (cytosol)
   Genes: WP_068399827.1

Gluconeogenesis
1. Pyruvate dehydrogenase (lipoamide), EC 1.2.4.1
   H+ + Pyruvate + Lipoamide => CO2 + S-Acetyldihydrolipoamide  (cytosol)
   Genes: WP_068397879.1 or (WP_068402113.1 and WP_083542408.1)
2. Pyruvate dehydrogenase (dihydrolipoamide) reversible, EC 2.3.1.12
   CoA + S-Acetyldihydrolipoamide <=> Acetyl-CoA + Dihydrolipoamide  (cytosol)
   Genes: WP_068402699.1

Respiration
1. Polyphosphate kinase
   ATP + Diphosphate => ADP + Inorganic triphosphate  (cytosol)
   Genes: WP_083541853.1
2. Polyphosphate kinase
   ATP + Phosphate => ADP + Diphosphate  (cytosol)
   Genes: WP_083541853.1

CoA Biosynthesis
1. 4'-Phosphopantothenate:L-cysteine ligase, EC 6.3.2.5
   D-4'-Phosphopantothenate + ATP + L-Cysteine => N-((R)-4-Phosphopantothenoyl)-L-cysteine + AMP + H+ + Diphosphate  (cytosol)
   Genes: WP_068400907.1

Vitamin B6 metabolism
1. Pyridoxine oxidase, EC 1.4.3.5
   O2 + Pyridoxine => Hydrogen peroxide + Pyridoxal  (cytosol)
   Genes: WP_068400149.1

Pyridoxine Metabolism
1. Pyridoxal oxidase, EC 1.4.3.5
   2 Hydrogen peroxide + Pyridoxamine => 2 H2O + Ammonium + 0.5 O2 + Pyridoxal  (cytosol)
   Genes: WP_068400149.1

Fructose and mannose metabolism
1. D sorbitol dehydrogenase  D fructose producing, EC 1.1.1.15
   NAD+ + D-Sorbitol => D-Fructose + H+ + NADH  (cytosol)
   Genes: WP_083542380.1

Secondary transporters
1. D sorbitol transport in via proton symport
   H+ [extracellular space] + D-Sorbitol [extracellular space] => H+ [cytosol] + D-Sorbitol [cytosol]

Cofactor Metabolism
1. SHCHF2
   Fe2+ + Sirohydrochlorin 2 => 2 H+ + Siroheme  (cytosol)
   Genes: WP_083542361.1

Oxidoreduction of electron transfer metabolites
1. Succinyl-coA reductase (NADPH), EC 1.2.1.76
   H+ + NADPH + Succinyl-CoA <=> CoA + NADP+ + Succinic semialdehyde  (cytosol)
   Genes: WP_083542437.1

Aromatic Compound degradation
1. Succinyl:benzoate CoA transferase
   4 H+ + Succinyl-CoA + Benzoate <=> Succinate + Benzoyl-CoA  (cytosol)
   Genes: WP_083541873.1
2. Succinyl:4-hydroxybenzoate CoA transferase
   4-Hydroxybenzoate + Succinyl-CoA <=> Succinate + 4 hydroxybenoyl CoA  (cytosol)
   Genes: WP_083541873.1

Lipopolysaccharide biosynthesis
1. DTDP-4-dehydrorhamnose reductase, EC 1.1.1.133
   DTDP-L-rhamnose + NADP+ <=> DTDP-4-dehydro-6-deoxy-L-mannose + H+ + NADPH  (cytosol)
   Genes: WP_068397050.1

Cofactor and Prosthetic Group Metabolism
1. Hydrogen peroxide reductase (thioredoxin), EC 1.11.1.16
   Hydrogen peroxide + Reduced thioredoxin => 2 H2O + Oxidized thioredoxin  (cytosol)
   Genes: WP_068402969.1 or (WP_068398473.1 and WP_068400343.1)

Nucleotide interconversion
1. TMDSf, EC 2.1.1.45
   DUMP + Reduced FMN + 5,10-Methylenetetrahydrofolate => DTMP + FMN + 5,6,7,8-Tetrahydrofolate  (cytosol)

Tryptophan metabolism
1. Tryptophan transaminase, EC 2.6.1.27
   2-Oxoglutarate + L-Tryptophan <=> L-Glutamate + Indolepyruvate  (cytosol)
   Genes: WP_068402562.1